Pentose phosphate pathway in Bacillus pseudomycoides 219298
Subsystem of AGORA2 Bacillus pseudomycoides 219298, a genome-scale metabolic model of Bacillus pseudomycoides 219298, version 2.01. It holds 20 reactions and 17 genes.

reaction | equation | compartment | EC | gene rule | PMID
Deoxyribokinase | ATP + 2-deoxy-D-ribose → 2-deoxy-D-ribose 5-phosphate(2-) + ADP + H+ | cytosol | 2.7.1.15 | Bacillus_pseudomycoides_219298__.RAST.CDS.3293 | -
2-Deoxy-D-ribose-5-phosphate acetaldehyde-lyase | 2-deoxy-D-ribose 5-phosphate(2-) ⇌ Acetaldehyde + Glyceraldehyde 3-phosphate | cytosol | 4.1.2.4 | Bacillus_pseudomycoides_219298__.RAST.CDS.4520 or Bacillus_pseudomycoides_219298__.RAST.CDS.1482 | -
Transaldolase | Glyceraldehyde 3-phosphate + Sedoheptulose 7-phosphate ⇌ D-Erythrose 4-phosphate + D-Fructose 6-phosphate | cytosol | 2.2.1.2 | Bacillus_pseudomycoides_219298__.RAST.CDS.3298 | -
Sedoheptulose 1,7-bisphosphate D-glyceraldehyde-3-phosphate-lyase | Sedoheptulose 1,7-bisphosphate ⇌ Dihydroxyacetone phosphate + D-Erythrose 4-phosphate | cytosol | 4.1.2.13 | Bacillus_pseudomycoides_219298__.RAST.CDS.2522 | -
Transketolase | D-Erythrose 4-phosphate + D-xylulose 5-phosphate(2-) ⇌ D-Fructose 6-phosphate + Glyceraldehyde 3-phosphate | cytosol | 2.2.1.1 | Bacillus_pseudomycoides_219298__.RAST.CDS.696 | -
Transketolase | alpha-D-Ribose 5-phosphate + D-xylulose 5-phosphate(2-) ⇌ Glyceraldehyde 3-phosphate + Sedoheptulose 7-phosphate | cytosol | 2.2.1.1 | Bacillus_pseudomycoides_219298__.RAST.CDS.696 | -
ATPSedoheptulose 7-phosphate 1-phosphotransferase | ATP + Sedoheptulose 7-phosphate → ADP + H+ + Sedoheptulose 1,7-bisphosphate | cytosol | 2.7.1.11 | Bacillus_pseudomycoides_219298__.RAST.CDS.1764 | -
2-Deoxy-D-Ribose 1-Phosphate 1, 5-Phosphomutase Ec:5.4.2.7 | 2-Deoxy-D-ribose 1-phosphate ⇌ 2-deoxy-D-ribose 5-phosphate(2-) | cytosol | 5.4.2.7 | Bacillus_pseudomycoides_219298__.RAST.CDS.1250 | -
beta-D-Glucose-6-phosphateNADP+ 1-oxoreductase | beta-D-glucose 6-phosphate + NADP+ ⇌ 6-phospho-D-glucono-1,5-lactone + H+ + NADPH | cytosol | 1.1.1.49 | Bacillus_pseudomycoides_219298__.RAST.CDS.5149 | -
glucose 6-phosphate dehydrogenase | D-Glucose 6-phosphate + NADP+ → 6-phospho-D-glucono-1,5-lactone + H+ + NADPH | cytosol | - | Bacillus_pseudomycoides_219298__.RAST.CDS.5149 | -
Phosphogluconate Dehydrogenase | 6-Phospho-D-gluconate + NADP+ → CO2 + NADPH + D-ribulose 5-phosphate(2-) | cytosol | 1.1.1.351, 1.1.1.44 | Bacillus_pseudomycoides_219298__.RAST.CDS.4929 or Bacillus_pseudomycoides_219298__.RAST.CDS.5147 | -
Ribulose 5-Phosphate 3-Epimerase | D-ribulose 5-phosphate(2-) ⇌ D-xylulose 5-phosphate(2-) | cytosol | 5.1.3.1 | Bacillus_pseudomycoides_219298__.RAST.CDS.1006 | -
Ribose-5-Phosphate Isomerase | alpha-D-Ribose 5-phosphate ⇌ D-ribulose 5-phosphate(2-) | cytosol | 5.3.1.6 | Bacillus_pseudomycoides_219298__.RAST.CDS.5381 or Bacillus_pseudomycoides_219298__.RAST.CDS.2504 | -
phosphogluconate dehydrogenase, NAD-dependent | 6-Phospho-D-gluconate + NAD+ → CO2 + NADH + D-ribulose 5-phosphate(2-) | cytosol | - | Bacillus_pseudomycoides_219298__.RAST.CDS.4929 or Bacillus_pseudomycoides_219298__.RAST.CDS.5147 | -
beta-D-Glucose:NAD+ 1-oxoreductase | beta D-glucose + NAD+ ⇌ Gluconolactone + H+ + NADH | cytosol | 1.1.1.47 | Bacillus_pseudomycoides_219298__.RAST.CDS.1153 | -
D-Glucono-1,5-lactone lactonohydrolase | Gluconolactone + H2O ⇌ D-gluconate + H+ | cytosol | 3.1.1.17 | Bacillus_pseudomycoides_219298__.RAST.CDS.5348 | -
beta-D-Glucose:NADP+ 1-oxoreductase | beta D-glucose + NADP+ ⇌ Gluconolactone + H+ + NADPH | cytosol | 1.1.1.47 | Bacillus_pseudomycoides_219298__.RAST.CDS.1153 | -
Phosphopentomutase | alpha-D-Ribose 1-phosphate ⇌ alpha-D-Ribose 5-phosphate | cytosol | 5.4.2.-, 5.4.2.2, 5.4.2.7 | Bacillus_pseudomycoides_219298__.RAST.CDS.1250 | -
Phosphoribosylpyrophosphate Synthetase | ATP + alpha-D-Ribose 5-phosphate ⇌ AMP + H+ + 5-Phospho-alpha-D-ribose 1-diphosphate | cytosol | 2.7.6.1 | Bacillus_pseudomycoides_219298__.RAST.CDS.2722 | -
Ribokinase | ATP + D-ribose → ADP + H+ + alpha-D-Ribose 5-phosphate | cytosol | 2.7.1.15 | Bacillus_pseudomycoides_219298__.RAST.CDS.3293 | -